EMBL GEMs Deinococcus murrayi DSM 11303: Fatty Acid Metabolism
Organism: Deinococcus murrayi DSM 11303
5 reactions and 1 gene.
The model file names no subsystems; reactions are grouped by the subsystem or pathway that their identifiers have in BiGG, VMH, KEGG or MetaCyc, so a group may be only a fragment of its pathway.

- H+ + NADPH + O2 + Stearoyl-CoA (n-C18:0CoA) → 2 H2O + NADP+ + Octadecenoyl-CoA (n-C18:1CoA) in the cytosol. Stearoyl CoA desaturase  n C180CoA   n C181CoA (EC 1.14.19.1), encoded by WP_027461498.1.
- ATP + 9 CoA + 7 FAD + 8 H2O + 8 NAD+ + Octadecenoate (n-C18:1) → 9 Acetyl-CoA + AMP + 7 FADH2 + 8 H+ + 8 NADH + Diphosphate in the cytosol. FAO10, no gene assigned.
- H2O + Phosphatidyl 1D myo inositol → 1,2-Diacyl-sn-glycerol (dihexadecanoyl, n-C16:0) + H+ + 1D-myo-Inositol 1-phosphate in the cytosol. PLCD, no gene assigned.
- H2O + Phosphatidylethanolamine (dihexadecanoyl, n-C16:0) → 2-Acyl-sn-glycero-3-phosphoethanolamine (n-C16:0) + H+ + Hexadecanoate (n-C16:0) in the cytosol. PLIPA1E160 (EC 3.1.1.32), no gene assigned.
- H2O + Phosphatidylethanolamine (dioctadecanoyl, n-C18:0) → 2-Acyl-sn-glycero-3-phosphoethanolamine (n-C18:0) + H+ + Octadecanoate (n-C18:0) in the cytosol. PLIPA1E180 (EC 3.1.1.32), no gene assigned.